chlorophyll a degradation I

Organism: Lactuca sativa
Source: LettuceCyc enzyme list, placed on PMN pathways by enzyme name (computationally predicted pathway/genome database)

Reactions in order:
1. chlorophyll a + H2O => H+ + chlorophyllide a + phytol (EC 3.1.1.14; RXN-7738)
   enzyme: Chlorophyllase, encoded by LSAT_1_V5_GN_8_66180, LSAT_1_V5_GN_8_66120
2. chlorophyllide a + 2 H+ => pheophorbide a + Mg2+ (EC 4.99.1.10; RXN-7739)
   enzyme: magnesium dechelatase, encoded by LSAT_1_V5_GN_6_97181, LSAT_1_V5_GN_3_4460
3. pheophorbide a + dioxygen + 2 reduced ferredoxin [iron-sulfur] cluster + 2 H+ => epoxypheophorbide a + H2O + 2 oxidized ferredoxin [iron-sulfur] cluster (RXN-17252)
   enzyme: pheophorbide a oxygenase, encoded by LSAT_1_V5_GN_2_52580, LSAT_1_V5_GN_1_64861, LSAT_1_V5_GN_3_22540, LSAT_1_V5_GN_1_64901
4. epoxypheophorbide a + H2O => red chlorophyll catabolite (RXN-17253; spontaneous)
5. red chlorophyll catabolite + 2 reduced ferredoxin [iron-sulfur] cluster + 2 H+ => primary fluorescent chlorophyll catabolite + 2 oxidized ferredoxin [iron-sulfur] cluster (EC 1.3.7.12; RXN-7741)
   enzyme: red chlorophyll catabolite reductase, encoded by LSAT_1_V5_GN_2_84140
6. pheophorbide a + H2O + H+ => pyropheophorbide a + methanol + CO2 (EC 3.1.1.82; 3.1.1.82-RXN)
   no enzyme is linked to this step in the database
   follows step 2

Genes (9): LSAT_1_V5_GN_8_66180, LSAT_1_V5_GN_8_66120, LSAT_1_V5_GN_6_97181, LSAT_1_V5_GN_3_4460, LSAT_1_V5_GN_2_52580, LSAT_1_V5_GN_1_64861, LSAT_1_V5_GN_3_22540, LSAT_1_V5_GN_1_64901, LSAT_1_V5_GN_2_84140

Identifier: PWY-5098
Pathway class: Chlorophyll a Degradation
Evidence in the reference record: computational

Summary (from the reference record of this pathway):
General Information: Chlorophyll degradation, corresponding to the loss of green color, is an integral part of leaf senescence and fruit ripening [PMID 16113212, 15012204, 10767575, 12675736]. Chlorophyll degradation occurs in plastids and is divided into early steps which are common to all plants and lead to the production of a colourless, blue-fluorescing intermediate (primary fluorescent chlorophyll catabolite or pFCC) via the formation of a red chlorophyll catabolite (RCC). The final steps of chlorophyll catabolism are species-specific and involve a diversity of modifications of pFCC before the catabolites are finally stored in the vacuole in the form of NCCs [PMID 15012204, 16448336]. NCCs share a common tetrapyrrolic skeleton with an oxygenolytically opened porphyrin macrocycle, with peripheral, species-specific modification at several side chains within different NCCs. The final conversion of modified FCCs to NCCs is a non-enzymatic reaction catalyzed by the acidic vacuolar pH. Enzymatic steps: One of the first step of chlorophyll degradation is dephytylation, or removal of the phytol moiety of the compound. A substantial portion of this phytol remains esterified with fatty acids and with acetic acid, whilst the rest is photooxidatively converted into various isoprenoid compounds. This step is catalyzed by chlorophyllases which have been described in several plants species (for review see [PMID 16448336]) and acts primarily on chlorophyll a. The second enzyme of the pathway, Mg dechelatase, remains elusive. This enzyme catalyzes the release of Mg2+ from chlorophyllide a in exchange from two protons to form pheophorbide a. Since the purification of the protein has been unsuccessful and has led to the detection of a low-molecular-weight compound rather than a protein, the removal of Mg2+ from chlorophyllide a has been postulated to be performed by a 'Mg-dechelating substance', or MCS. It is uncertain whether MCS represents an active cofactor of Mg-dechelatase. The structure of either Mg-dechelatase or MCS remains to be determined [PMID 16448336]. The next two steps are decisive in the loss of green colour. The ring-opening of, and production of the first identifiable colourless product pFCC from pheophorbide a requires two proteins from gerontoplasts membranes and stroma. Opening of the ring through oxygenolysis of pheophorbide a is catalyzed by the membrane-localized, nonheme iron-containing monooxygenase, pheophorbide a oxygenase (PaO) which yields red bilin RCC. This compound is channeled to RCCR which further reduces it to form pFCC. Both enzymes use reduced ferredoxin as immediate electron donor[PMID 15012204].
